FMN biosynthesis in Bipolaris sorokiniana ND90Pr

Class: Cofactor biosynthesis. Proteins placed by automatic annotation (unreviewed entries).

Sub-pathway: FMN from riboflavin (ATP route)
Step 1 of 1: riboflavin kinase (EC 2.7.1.26). Genes: COCSADRAFT_357295 (M2T5N6)
  riboflavin + ATP = FMN + ADP + H(+) [RHEA:14357]
